# Pantothenate and CoA biosynthesis - Acetohalobium arabaticum
KEGG pathway aar00770
Organism: Acetohalobium arabaticum (Prokaryotes > Bacteria > Clostridia > Acetohalobium)
Derived from the reference map by orthology, which does not show that the pathway is active here.
Class: Metabolism > Metabolism of cofactors and vitamins

[Coenzyme A biosynthesis, pantothenate => CoA (module M00120, complete in this genome)]
1) Pantothenate => D-4'-Phosphopantothenate. ATP + Pantothenate <=> ADP + D-4'-Phosphopantothenate (R03018, EC 2.7.1.33). Catalysed by type III pantothenate kinase: Acear_0118.
2) D-4'-Phosphopantothenate => (R)-4'-Phosphopantothenoyl-L-cysteine. CTP + D-4'-Phosphopantothenate + L-Cysteine <=> CMP + Diphosphate + (R)-4'-Phosphopantothenoyl-L-cysteine (R04231, EC 6.3.2.5). Catalysed by phosphopantothenoylcysteine decarboxylase / phosphopantothenate---cysteine ligase: Acear_1449.
3) (R)-4'-Phosphopantothenoyl-L-cysteine => Pantetheine 4'-phosphate. (R)-4'-Phosphopantothenoyl-L-cysteine <=> Pantetheine 4'-phosphate + CO2 (R03269, EC 4.1.1.36). Catalysed by phosphopantothenoylcysteine decarboxylase / phosphopantothenate---cysteine ligase: Acear_1449.
4) Pantetheine 4'-phosphate <=> Dephospho-CoA. ATP + Pantetheine 4'-phosphate <=> Diphosphate + Dephospho-CoA (R03035, EC 2.7.7.3). Catalysed by pantetheine-phosphate adenylyltransferase: Acear_1417.
5) Dephospho-CoA => CoA. ATP + Dephospho-CoA <=> ADP + CoA (R00130, EC 2.7.1.24). Catalysed by dephospho-CoA kinase: Acear_0345.

[Pantothenate biosynthesis, valine/L-aspartate => pantothenate (module M00119, partly present)]
1) L-Valine <=> 3-Methyl-2-oxobutanoic acid. L-Valine + 2-Oxoglutarate <=> 3-Methyl-2-oxobutanoic acid + L-Glutamate (R01214, EC 2.6.1.42). Catalysed by branched-chain amino acid aminotransferase: Acear_1067, Acear_2307.
2) 3-Methyl-2-oxobutanoic acid => 2-Dehydropantoate. 5,10-Methylenetetrahydrofolate + 3-Methyl-2-oxobutanoic acid + H2O <=> Tetrahydrofolate + 2-Dehydropantoate (R01226, EC 2.1.2.11). Catalysed by 3-methyl-2-oxobutanoate hydroxymethyltransferase: Acear_0114, Acear_0923, Acear_1924.
3) 2-Dehydropantoate <=> (R)-Pantoate. Reaction R02472. No gene is listed for this step.
4) New starting compound: L-Aspartate => beta-Alanine. L-Aspartate <=> beta-Alanine + CO2 (R00489, EC 4.1.1.11). Catalysed by aspartate 1-decarboxylase: Acear_0116.
5) (R)-Pantoate + beta-Alanine => Pantothenate. ATP + (R)-Pantoate + beta-Alanine <=> AMP + Diphosphate + Pantothenate (R02473, EC 6.3.2.1). Catalysed by pantoate--beta-alanine ligase: Acear_0115.

[Further reactions]
- CoA + Apo-[acyl-carrier protein] => Acyl-carrier protein + Adenosine 3',5'-bisphosphate. CoA + Apo-[acyl-carrier protein] <=> Adenosine 3',5'-bisphosphate + Acyl-carrier protein (R01625, EC 2.7.8.7). Catalysed by holo-[acyl-carrier protein] synthase: Acear_2102.
- Pyruvate => (S)-2-Acetolactate. (S)-2-Acetolactate + CO2 <=> 2 Pyruvate (R00226, EC 2.2.1.6). Catalysed by acetolactate synthase I/II/III large subunit: Acear_0205, Acear_0636; acetolactate synthase I/III small subunit: Acear_0206, Acear_0637.
- (S)-2-Acetolactate => (R)-2,3-Dihydroxy-3-methylbutanoate. (R)-2,3-Dihydroxy-3-methylbutanoate + NADP+ <=> (S)-2-Acetolactate + NADPH + H+ (R04439, EC 1.1.1.86). Catalysed by ketol-acid reductoisomerase: Acear_0207.
- (R)-2,3-Dihydroxy-3-methylbutanoate => 3-Methyl-2-oxobutanoic acid. (R)-2,3-Dihydroxy-3-methylbutanoate <=> 3-Methyl-2-oxobutanoic acid + H2O (R04441, EC 4.2.1.9). Catalysed by dihydroxy-acid dehydratase: Acear_0204, Acear_1923.
- 5,6-Dihydrouracil <=> Uracil. 5,6-Dihydrouracil + NAD+ <=> Uracil + NADH + H+ (R00977, EC 1.3.1.1). Catalysed by dihydropyrimidine dehydrogenase (NAD+) subunit PreA: Acear_0460.
- Pantetheine => Pantetheine 4'-phosphate. ATP + Pantetheine <=> ADP + Pantetheine 4'-phosphate (R02971, EC 2.7.1.33). Catalysed by type III pantothenate kinase: Acear_0118.
- N-((R)-Pantothenoyl)-L-cysteine => (R)-4'-Phosphopantothenoyl-L-cysteine. ATP + N-((R)-Pantothenoyl)-L-cysteine <=> ADP + (R)-4'-Phosphopantothenoyl-L-cysteine (R04391, EC 2.7.1.33). Catalysed by type III pantothenate kinase: Acear_0118.

[Modules complete in this genome]
- Valine/isoleucine biosynthesis, pyruvate => valine / 2-oxobutanoate => isoleucine (M00019)
- Coenzyme A biosynthesis, pantothenate => CoA (M00120)
